Pathway: DNA replication - Massilia forsythiae
KEGG pathway mfy03030
Organism: Massilia forsythiae (Prokaryotes > Bacteria > Betaproteobacteria > Massilia)
The steps and any description are KEGG's general ones. This genome's genes are matched to them by orthology.
Only part of this genome's gene assignments is listed here.
Class: Genetic Information Processing > Replication and repair

A complex network of interacting proteins and enzymes is required for DNA replication. Generally, DNA replication follows a multistep enzymatic pathway. At the DNA replication fork, a DNA helicase (DnaB or MCM complex) precedes the DNA synthetic machinery and unwinds the duplex parental DNA in cooperation with the SSB or RPA. On the leading strand, replication occurs continuously in a 5 to 3 direction, whereas on the lagging strand, DNA replication occurs discontinuously by synthesis and joining of short Okazaki fragments. In prokaryotes, the leading strand replication apparatus consists of a DNA polymerase (pol III core), a sliding clamp (beta), and a clamp loader (gamma delta complex). The DNA primase (DnaG) is needed to form RNA primers. Normally, during replication of the lagging-strand DNA template, an RNA primer is removed either by an RNase H or by the 5 to 3 exonuclease activity of DNA pol I, and the DNA ligase joins the Okazaki fragments. In eukaryotes, three DNA polymerases (alpha, delta, and epsilon) have been identified. DNA primase forms a permanent complex with DNA polymerase alpha. PCNA and RFC function as a clamp and a clamp loader. FEN 1 and RNase H1 remove the RNA from the Okazaki fragments and DNA ligase I joins the DNA.

## Genes
- ligA (HH212_18260): NAD-dependent DNA ligase LigA [K01972; EC 6.5.1.2]
- HH212_14845: replicative DNA helicase [K02314; EC 5.6.2.3]
- HH212_12170: DNA primase [K02316; EC 2.7.7.101]
- polA (HH212_04080): DNA polymerase I [K02335; EC 2.7.7.7]
- dnaE (HH212_12355): DNA polymerase III subunit alpha [K02337; EC 2.7.7.7]
- HH212_09490: DNA polymerase III subunit beta [K02338; EC 2.7.7.7]
- HH212_12860: DNA polymerase III subunit chi [K02339; EC 2.7.7.7]
- HH212_10330: DNA polymerase III subunit delta [K02340; EC 2.7.7.7]
- HH212_21990: DNA polymerase III subunit delta' [K02341; EC 2.7.7.7]
- HH212_22365: 3'-5' exonuclease [K02342; EC 2.7.7.7]
- dnaQ (HH212_23010): DNA polymerase III subunit epsilon [K02342; EC 2.7.7.7]
- HH212_00265: DNA polymerase III subunit gamma/tau [K02343; EC 2.7.7.7]
- ssb (HH212_09200): single-strand DNA-binding protein [K03111]
- rnhA (HH212_23015): ribonuclease HI [K03469; EC 3.1.26.4]
- rnhB (HH212_18470): ribonuclease HII [K03470; EC 3.1.26.4]
